A KEGG organism pathway
Organism: Oceanithermus profundus (Prokaryotes > Bacteria > Deinococcota > Oceanithermus)
The steps and any description are KEGG's general ones. This genome's genes are matched to them by orthology.

Reaction sequence 1 (genes listed for only part of it):
1. Acetyl-CoA => Pyruvate. 2 Reduced ferredoxin + Acetyl-CoA + CO2 + 2 H+ <=> 2 Oxidized ferredoxin + Pyruvate + CoA (R01196, EC 1.2.7.1). Catalysed by pyruvate ferredoxin oxidoreductase beta subunit: Ocepr_1062; pyruvate-ferredoxin/flavodoxin oxidoreductase: Ocepr_1061. Alternatively: Pyruvate + CoA + Oxidized flavodoxin <=> Acetyl-CoA + CO2 + Reduced flavodoxin (R10866, EC 1.2.8.1). Catalysed by pyruvate-ferredoxin/flavodoxin oxidoreductase: Ocepr_1061.
2. Pyruvate => Phosphoenolpyruvate. ATP + Pyruvate + H2O <=> AMP + Phosphoenolpyruvate + Orthophosphate (R00199, EC 2.7.9.2). Catalysed by pyruvate, water dikinase: Ocepr_0765. Alternatively: ATP + Pyruvate + Orthophosphate <=> AMP + Phosphoenolpyruvate + Diphosphate (R00206, EC 2.7.9.1). Catalysed by pyruvate, orthophosphate dikinase: Ocepr_0928.
3. Phosphoenolpyruvate => Oxaloacetate. Orthophosphate + Oxaloacetate <=> H2O + Phosphoenolpyruvate + CO2 (R00345, EC 4.1.1.31). Catalysed by phosphoenolpyruvate carboxylase: Ocepr_0828.
4. Oxaloacetate => (S)-Malate. (S)-Malate + NAD+ <=> Oxaloacetate + NADH + H+ (R00342, EC 1.1.1.37). Catalysed by malate dehydrogenase: Ocepr_1164.
5. (S)-Malate <=> Fumarate. (S)-Malate <=> Fumarate + H2O (R01082, EC 4.2.1.2). Catalysed by fumarate hydratase, class II: Ocepr_0952.
6. Fumarate <=> Succinate. Quinone + Succinate <=> Hydroquinone + Fumarate (R02164, EC 1.3.5.1). Catalysed by succinate dehydrogenase flavoprotein subunit: Ocepr_1510; succinate dehydrogenase iron-sulfur subunit: Ocepr_1511; succinate dehydrogenase cytochrome b subunit: Ocepr_1508.
7. Succinate => Succinyl-CoA. ATP + Succinate + CoA <=> ADP + Orthophosphate + Succinyl-CoA (R00405, EC 6.2.1.5). Catalysed by succinyl-CoA synthetase alpha subunit: Ocepr_1027; succinyl-CoA synthetase beta subunit: Ocepr_1026.
8. Succinyl-CoA => 2-Oxoglutarate. 2 Reduced ferredoxin + Succinyl-CoA + CO2 + 2 H+ <=> 2 Oxidized ferredoxin + 2-Oxoglutarate + CoA (R01197, EC 1.2.7.11, 1.2.7.3). Catalysed by 2-oxoglutarate/2-oxoacid ferredoxin oxidoreductase subunit alpha: Ocepr_1225, Ocepr_1761; 2-oxoglutarate/2-oxoacid ferredoxin oxidoreductase subunit beta: Ocepr_1224, Ocepr_1762.
9. 2-Oxoglutarate => Isocitrate. Isocitrate + NADP+ <=> 2-Oxoglutarate + CO2 + NADPH + H+ (R00267, EC 1.1.1.42). Catalysed by isocitrate dehydrogenase: Ocepr_1260.
10. Isocitrate => cis-Aconitate. Isocitrate <=> cis-Aconitate + H2O (R01900, EC 4.2.1.3). Catalysed by aconitate hydratase A / 2-methylisocitrate dehydratase: Ocepr_0909.
11. cis-Aconitate => Citrate. Citrate <=> cis-Aconitate + H2O (R01325, EC 4.2.1.3). Catalysed by aconitate hydratase A / 2-methylisocitrate dehydratase: Ocepr_0909.
12. Citrate => (3S)-Citryl-CoA. Reaction R01322. No gene is listed for this step.
13. (3S)-Citryl-CoA => Oxaloacetate + Acetyl-CoA. Reaction R00354. No gene is listed for this step.

Name of this pathway: Carbon fixation pathways in prokaryotes - Oceanithermus profundus
KEGG pathway opr00720
Class: Metabolism > Energy metabolism

Carbon fixation is an important pathway for autotrophs living in various environments. Plants and cyanobacteria fix CO2 as organic compounds using solar energy mainly by the reductive pentose phosphate cycle (also called Calvin cycle, Calvin-Benson cycle, or Calvin-Benson-Bassham cycle). There are, at least, five additional carbon fixation pathways known to exist in autotrophic bacteria and archaea, which differ in reducing compounds, energy source, and oxygen sensitivity of enzymes. (i) The reductive citric acid cycle (Arnon-Buchanan cycle) is found in microaerophiles and anaerobes, such as green sulfur bacteria. In one complete turn of this cycle, four molecules of CO2 are fixed by the enzymes that are sensitive to oxygen, resulting in the production of one molecule of oxaloacetate, which is itself an intermediate of the cycle. (ii) The reductive acetyl-CoA pathway (Wood-Ljungdahl pathway) is found in strictly anaerobic bacteria and archaea (Proteobacteria, Planctomycetes, Spirochaetes, and Euryarchaeota), some of which are methane-forming. A bifunctional enzyme, carbon monoxide dehydrogenase/acetyl-CoA synthase, catalyzes the reactions from CO2 to CO and from CO2 to a methyl group, and then to generate acetyl-CoA. (iii) The 3-hydroxypropionate bicycle is found in some green non-sulphur bacteria of the family Chloroflexaceae. In one complete turn of this bicycle, three molecules of bicarbonate are converted into one molecule of pyruvate. In addition, this bicycle provides the secondary benefit of useful intermediates for biosynthesis: acetyl-CoA, glyoxylate, and succinyl-CoA. (iv) The hydroxypropionate-hydroxybutyrate cycle is found in aerobic Crenarchaeota, Acidianus, Metallosphaera, and Sulfolobales. Some of the intermediates and the carboxylation reactions are the same as in the 3-hydroxypropionate bicycle. One complete turn of this cycle generates two molecules of acetyl-CoA, one of which is reutilized in the the cycle and the other is removed for cell material biosynthesis. (v) The dicarboxylate-hydroxybutyrate cycle was named after its intermediates: succinate (a kind of dicarboxylate) and hydroxybutyrate. This cycle has been found only in Ignicoccus hospitals, a strictly anaerobic hyperthermophilic archaea. Recent genome study suggests that this cycle may exist in Desulfurococcales (to which Ignicoccus belongs) and Thermoproteales (a taxon close to the origin of archaea). The first half of the cycle, from acetyl-CoA to succinate-CoA, corresponds to the reductive citric acid cycle and the latter half of the cycle, from succinate-CoA to two molecules of acetyl-CoA, corresponds to the hydroxypropionate-hydroxybutyrate cycle.
